Organism: Homo sapiens

Components:
- HLA-DQA2 (HLA class II histocompatibility antigen, DQ alpha 2 chain, UniProt P01906)
- HLA-DQA1 (HLA class II histocompatibility antigen, DQ alpha 1 chain, UniProt P01909)
- HLA-DPB1 (HLA class II histocompatibility antigen, DP beta 1 chain, UniProt P04440)
- TYW1B (S-adenosyl-L-methionine-dependent tRNA 4-demethylwyosine synthase TYW1B, UniProt Q6NUM6)
- DOP1B (Protein DOP1B, UniProt Q9Y3R5)

hu.MAP: huMAP3_03754.1
Evidence: machine learning method evidence used in automatic assertion (ECO:0008004)

Complex: Predicted complex DOP1B-HLA-DPB1-HLA-DQA1-HLA-DQA2 and others
Complex Portal accession: CPX-12171